One subsystem of KBase model GCF_000025625.1, a genome-scale metabolic model of Natrialba magadii ATCC 43099: 15 reactions and 20 genes.
The model file names no subsystems; reactions are grouped by the subsystem or pathway that their identifiers have in BiGG, VMH, KEGG or MetaCyc, so a group may be only a fragment of its pathway.

1. 5-Amino-2-oxopentanoate:2-oxoglutarate aminotransferase, EC 2.6.1.9
   2-Oxoglutarate + L-histidinol-phosphate <=> L-Glutamate + imidazole acetol-phosphate  (cytosol)
   Genes: hisC [NMAG_RS02855]
   KEGG R03243

2. N-Formimino-L-glutamate formiminohydrolase, EC 3.5.3.8
   L-Glutamate + Formamide => H2O + N-Formimino-L-glutamate  (cytosol)
   Genes: hutG [NMAG_RS18485]
   KEGG R02285

3. 1-(5-phospho-D-ribosyl)-ATP:diphosphate phospho-alpha-D-ribosyl-transferase, EC 2.4.2.17
   ATP + PRPP => PPi + H+ + Phosphoribosyl-ATP  (cytosol)
   Genes: hisG [NMAG_RS08905]
   KEGG R01071

4. Phosphoribosyl-ATP pyrophosphohydrolase, EC 3.6.1.31
   H2O + Phosphoribosyl-ATP => PPi + 2 H+ + Phosphoribosyl-AMP  (cytosol)
   Genes: hisE [NMAG_RS07515] and hisI [NMAG_RS09070]
   KEGG R04035

5. 1-(5-phospho-D-ribosyl)-AMP 1,6-hydrolase, EC 3.5.4.19
   H2O + Phosphoribosyl-AMP <=> phosphoribosylformiminoaicar-phosphate  (cytosol)
   Genes: hisE [NMAG_RS07515] and hisI [NMAG_RS09070]
   KEGG R04037

6. N-(5'-Phospho-D-ribosylformimino)-5-amino-1- (5''-phospho-D-ribosyl)-4-imidazolecarboxamide ketol-isomerase, EC 5.3.1.16
   H+ + phosphoribosylformiminoaicar-phosphate <=> phosphoribulosylformimino-AICAR-phosphate  (cytosol)
   Genes: hisA [NMAG_RS08330]
   KEGG R04640

7. Imidazole-glycerol-3-phosphate synthase, EC 2.4.2.-, 4.1.3.-, 4.3.2.10
   L-Glutamine + phosphoribulosylformimino-AICAR-phosphate => L-Glutamate + 2 H+ + D-erythro-imidazol-glycerol-phosphate + AICAR  (cytosol)
   Genes: hisH [NMAG_RS06965] and hisF [NMAG_RS17285]
   KEGG R04558

8. D-erythro-1-(Imidazol-4-yl)glycerol 3-phosphate hydro-lyase, EC 4.2.1.19
   D-erythro-imidazol-glycerol-phosphate => H2O + imidazole acetol-phosphate  (cytosol)
   Genes: hisB [NMAG_RS08315]
   KEGG R03457

9. L-Histidinol-phosphate phosphohydrolase, EC 3.1.3.15
   H2O + L-histidinol-phosphate => Phosphate + L-Histidinol  (cytosol)
   Genes: NMAG_RS11440
   KEGG R03013

10. L-Histidinol:NAD+ oxidoreductase, EC 1.1.1.23
   NAD + L-Histidinol <=> NADH + H+ + L-Histidinal  (cytosol)
   Genes: hisD [NMAG_RS00120]
   KEGG R03012

11. L-Histidinal:NAD+ oxidoreductase, EC 1.1.1.23
   H2O + NAD + L-Histidinal => NADH + 2 H+ + L-Histidine  (cytosol)
   Genes: hisD [NMAG_RS00120]
   KEGG R01163

12. L-histidine ammonia-lyase (urocanate-forming), EC 4.3.1.3
   L-Histidine => NH3 + Urocanate  (cytosol)
   Genes: hutH [NMAG_RS18495]
   KEGG R01168

13. 4,5-Dihydro-4-oxo-5-imidazolepropanoate hydro-lyase, EC 4.2.1.49
   H+ + 4-Imidazolone-5-propanoate <=> H2O + Urocanate  (cytosol)
   Genes: hutU [NMAG_RS18480]
   KEGG R02914

14. 4-imidazolone-5-propanoate amidohydrolase, EC 3.5.2.7
   H2O + H+ + 4-Imidazolone-5-propanoate => N-Formimino-L-glutamate  (cytosol)
   Genes: hutI [NMAG_RS18490]
   KEGG R02288

15. Imidazole acetaldehyde:NAD+ oxidoreductase, EC 1.2.1.3
   H2O + NAD + Imidazole acetaldehyde => NADH + 2 H+ + 4-Imidazoleacetate  (cytosol)
   Genes: NMAG_RS18515 and NMAG_RS19685 and NMAG_RS11830 and NMAG_RS18500 and NMAG_RS10315 and NMAG_RS14080
   KEGG R04065

Subsystem: Histidine metabolism